Asparagine biosynthesis in Chitiniphilus CD1

Genome GCF_025642115.1 (Betaproteobacteria); 1 of 2 orthologous groups present.

- AsnB, Asparagine synthetase B (glutamine-hydrolyzing) (COG0367; EC 6.3.5.4): N8I74_RS00935 (WP_263125030.1, 618 aa), N8I74_RS01955 (WP_263125239.1, 635 aa), N8I74_RS14275 (WP_263123774.1, 646 aa)
  L-aspartate + L-glutamine + ATP + H2O = L-asparagine + L-glutamate + AMP + diphosphate + H(+)
Not found in this genome: AsnA (COG2502)
